Organism: Legionella drozanskii LLAP-1. Proteins placed by automatic annotation (unreviewed entries).

Sub-pathway: dUMP from dCTP (dUTP route)
Step 1 of 2: dCTP deaminase (EC 3.5.4.13). Genes: dcd (Ldro_2784, A0A0W0SMV8)
  dCTP + H2O + H(+) = dUTP + NH4(+) [RHEA:22680]
Step 2 of 2: dUTP diphosphatase (EC 3.6.1.23). Genes: dut (Ldro_0567, A0A0W0TAE1)
  dUTP + H2O = dUMP + diphosphate + H(+) [RHEA:10248]

Pathway: dUMP biosynthesis (pyrimidine metabolism) in Legionella drozanskii LLAP-1.
